Biotin biosynthesis in Pollutimonas thiosulfatoxidans

Class: Cofactor biosynthesis. Proteins placed by automatic annotation (unreviewed entries).

Sub-pathway: biotin from 7,8-diaminononanoate
Step 2 of 2: biotin synthase (EC 2.8.1.6). Genes: bioB (CKA81_00745, A0A410G8D4)
  (4R,5S)-dethiobiotin + (sulfur carrier)-SH + 2 reduced [2Fe-2S]-[ferredoxin] + 2 S-adenosyl-L-methionine = (sulfur carrier)-H + biotin + 2 5'-deoxyadenosine + 2 L-methionine + 2 oxidized [2Fe-2S]-[ferredoxin] [RHEA:22060]

Not placed at a step:
Member: malonyl-[acyl-carrier protein] O-methyltransferase (EC 2.1.1.197). Genes: bioC (CKA81_15820, A0A410GFY6)
  malonyl-[ACP] + S-adenosyl-L-methionine = malonyl-[ACP] methyl ester + S-adenosyl-L-homocysteine [RHEA:17105]
